EMBL GEMs Sphingobacterium mizutaii DSM 11724: Glyoxylate Metabolism
Organism: Sphingobacterium mizutaii DSM 11724
3 reactions and 3 genes.
The model file names no subsystems; reactions are grouped by the subsystem or pathway that their identifiers have in BiGG, VMH, KEGG or MetaCyc, so a group may be only a fragment of its pathway.

1. Glycerate kinase (GLYCK), EC 2.7.1.31
   ATP + (R)-Glycerate → 3-Phospho-D-glycerate + ADP + H+  (cytosol)
   Genes: CKW03_RS12465 [WP_093097399_1]

2. Glycolate dehydrogenase (NAD) (GLYCLTDx), EC 1.1.1.79
   Glyoxylate + H+ + NADH → Glycolate + NAD+  (cytosol)
   Genes: CKW03_RS09360 [WP_093096093_1] or CKW03_RS12470 [WP_093097400_1]

3. Glycolate dehydrogenase (NADP) (GLYCLTDy), EC 1.1.1.79
   Glyoxylate + H+ + NADPH → Glycolate + NADP+  (cytosol)
   Genes: CKW03_RS12470 [WP_093097400_1]

Genes: CKW03_RS12465, CKW03_RS09360, CKW03_RS12470